# Lus10010652.g targets (part 4 of 4)

Organism: Linum usitatissimum
Source: PlantRegMap
Method: promoter scan with the factor's binding motif, no further support

Genes with the motif in their promoter, continued:
Lus10014150.g, Lus10021430.g, Lus10022814.g, Lus10018966.g, Lus10038320.g, Lus10012254.g, Lus10034442.g, Lus10031193.g, Lus10035183.g, Lus10027781.g, Lus10004888.g, Lus10036506.g, Lus10010194.g, Lus10024440.g, Lus10003020.g, Lus10005118.g, Lus10035125.g, Lus10024499.g, Lus10017879.g, Lus10028320.g, Lus10037482.g, Lus10004528.g, Lus10026280.g, Lus10022097.g, Lus10031878.g,
Lus10031675.g, Lus10013850.g, Lus10037098.g, Lus10024854.g, Lus10009022.g, Lus10019170.g, Lus10031130.g, Lus10042028.g, Lus10033949.g, Lus10007516.g, Lus10002812.g, Lus10030946.g, Lus10035216.g, Lus10012891.g, Lus10032712.g, Lus10013540.g, Lus10037438.g, Lus10035309.g, Lus10004400.g, Lus10015313.g, Lus10007162.g, Lus10014016.g, Lus10037255.g, Lus10039039.g, Lus10012215.g,
Lus10032118.g, Lus10008603.g, Lus10021832.g, Lus10021707.g, Lus10006682.g, Lus10009461.g, Lus10005460.g, Lus10025922.g, Lus10031860.g, Lus10019775.g, Lus10002654.g, Lus10011109.g, Lus10012277.g, Lus10018142.g, Lus10003344.g, Lus10031231.g, Lus10035335.g, Lus10038038.g, Lus10039180.g, Lus10009386.g, Lus10037493.g, Lus10033535.g, Lus10030495.g, Lus10036704.g, Lus10000566.g,
Lus10005327.g, Lus10031986.g, Lus10010849.g, Lus10003151.g, Lus10004973.g, Lus10037402.g, Lus10023411.g, Lus10026479.g, Lus10022177.g, Lus10022584.g, Lus10008423.g, Lus10020565.g, Lus10043210.g, Lus10017141.g, Lus10002682.g, Lus10013932.g, Lus10009655.g, Lus10001982.g, Lus10026064.g, Lus10002983.g, Lus10009309.g, Lus10019741.g, Lus10028735.g, Lus10022918.g, Lus10040658.g,
Lus10042557.g, Lus10010168.g, Lus10030528.g, Lus10017708.g, Lus10006580.g, Lus10040489.g, Lus10040792.g, Lus10017394.g, Lus10005152.g, Lus10008764.g, Lus10041267.g, Lus10030435.g, Lus10029626.g, Lus10017606.g, Lus10028036.g, Lus10029074.g, Lus10016913.g, Lus10019646.g, Lus10043005.g, Lus10032280.g, Lus10019221.g, Lus10039726.g, Lus10022517.g, Lus10008910.g, Lus10032313.g,
Lus10022200.g, Lus10023235.g, Lus10024052.g, Lus10002469.g, Lus10011461.g, Lus10017464.g, Lus10028869.g, Lus10004502.g, Lus10033583.g, Lus10017892.g, Lus10004572.g, Lus10040838.g, Lus10028682.g, Lus10019133.g, Lus10023019.g, Lus10014178.g, Lus10037212.g, Lus10016839.g, Lus10008085.g, Lus10005456.g, Lus10013355.g, Lus10002238.g, Lus10037197.g, Lus10005694.g, Lus10020950.g,
Lus10011295.g, Lus10028534.g, Lus10025290.g, Lus10031909.g, Lus10012581.g, Lus10036529.g, Lus10007861.g, Lus10007952.g, Lus10019745.g, Lus10024595.g, Lus10022910.g, Lus10006278.g, Lus10035631.g, Lus10027734.g, Lus10030005.g, Lus10001318.g, Lus10009419.g, Lus10021719.g, Lus10015004.g, Lus10042982.g, Lus10014210.g, Lus10027286.g, Lus10032399.g, Lus10039198.g, Lus10024362.g,
Lus10007792.g, Lus10004716.g, Lus10013163.g, Lus10017968.g, Lus10014287.g, Lus10020574.g, Lus10008009.g, Lus10030616.g, Lus10027818.g, Lus10042287.g, Lus10027342.g, Lus10025479.g, Lus10011138.g, Lus10043137.g, Lus10001004.g, Lus10042039.g, Lus10025138.g, Lus10004496.g, Lus10002610.g, Lus10008048.g, Lus10035130.g, Lus10024113.g, Lus10034967.g, Lus10041930.g, Lus10011648.g,
Lus10024405.g, Lus10016230.g, Lus10023503.g, Lus10029823.g, Lus10005211.g, Lus10038898.g, Lus10042732.g, Lus10042583.g, Lus10018985.g, Lus10016147.g, Lus10037376.g, Lus10017362.g, Lus10014176.g, Lus10005458.g, Lus10007938.g, Lus10030249.g, Lus10032247.g, Lus10011840.g, Lus10014700.g, Lus10009686.g, Lus10038997.g, Lus10003032.g, Lus10015221.g, Lus10015161.g, Lus10027169.g,
Lus10027398.g, Lus10037115.g, Lus10028285.g, Lus10026140.g, Lus10030303.g, Lus10004643.g, Lus10035929.g, Lus10013982.g, Lus10016007.g, Lus10040294.g, Lus10038424.g, Lus10025059.g, Lus10037490.g, Lus10008357.g, Lus10042068.g, Lus10003534.g, Lus10035228.g, Lus10009821.g, Lus10027842.g, Lus10018548.g, Lus10039263.g, Lus10042162.g, Lus10025634.g, Lus10016281.g, Lus10039397.g,
Lus10029737.g, Lus10028028.g, Lus10005815.g, Lus10036713.g, Lus10041214.g, Lus10009322.g, Lus10017763.g, Lus10012102.g, Lus10018022.g, Lus10027904.g, Lus10016554.g, Lus10007486.g, Lus10041968.g, Lus10028707.g, Lus10000844.g, Lus10016273.g, Lus10041291.g, Lus10003197.g, Lus10034147.g, Lus10016135.g, Lus10005207.g, Lus10032780.g, Lus10010752.g, Lus10014972.g, Lus10020285.g,
Lus10005809.g, Lus10031899.g, Lus10010195.g, Lus10013344.g, Lus10014368.g, Lus10008931.g, Lus10006572.g, Lus10022933.g, Lus10016246.g, Lus10019244.g, Lus10003487.g, Lus10026754.g, Lus10005778.g, Lus10015023.g, Lus10016420.g, Lus10000719.g, Lus10040674.g, Lus10028818.g, Lus10000301.g, Lus10005915.g, Lus10009038.g, Lus10017201.g, Lus10025144.g, Lus10037214.g, Lus10017971.g,
Lus10021434.g, Lus10001785.g, Lus10015187.g, Lus10025291.g, Lus10017626.g, Lus10000182.g, Lus10019021.g, Lus10038994.g, Lus10038255.g, Lus10040757.g, Lus10037591.g, Lus10025211.g, Lus10040069.g, Lus10010793.g, Lus10023026.g, Lus10038765.g, Lus10029430.g, Lus10000196.g, Lus10041371.g, Lus10005991.g, Lus10038854.g, Lus10036545.g, Lus10031215.g, Lus10028941.g, Lus10029677.g,
Lus10037768.g, Lus10011981.g, Lus10005881.g, Lus10003243.g, Lus10016668.g, Lus10011266.g, Lus10038153.g, Lus10018015.g, Lus10002365.g, Lus10013168.g, Lus10000691.g, Lus10038771.g, Lus10042175.g, Lus10009907.g, Lus10018683.g, Lus10015202.g, Lus10016473.g, Lus10011895.g, Lus10003050.g, Lus10032939.g, Lus10020993.g, Lus10031726.g, Lus10022011.g, Lus10012063.g, Lus10031746.g,
Lus10028288.g, Lus10025563.g, Lus10026664.g, Lus10009585.g, Lus10014565.g, Lus10032145.g, Lus10037534.g, Lus10006507.g, Lus10010741.g, Lus10039722.g, Lus10022547.g, Lus10012229.g, Lus10000499.g, Lus10029339.g, Lus10015101.g, Lus10029371.g, Lus10041410.g, Lus10041186.g, Lus10016343.g, Lus10042704.g, Lus10030194.g, Lus10019628.g, Lus10000940.g, Lus10012071.g, Lus10041219.g,
Lus10020797.g, Lus10025205.g, Lus10042318.g, Lus10019979.g, Lus10008170.g, Lus10023360.g, Lus10042609.g, Lus10033647.g, Lus10039120.g, Lus10022817.g, Lus10011195.g, Lus10006958.g, Lus10013682.g, Lus10028660.g, Lus10001101.g, Lus10030740.g, Lus10013924.g, Lus10018094.g, Lus10033743.g, Lus10017364.g, Lus10034253.g, Lus10002901.g, Lus10023259.g, Lus10006598.g, Lus10036661.g,
Lus10042242.g, Lus10037498.g, Lus10025274.g, Lus10013501.g, Lus10028765.g, Lus10028909.g, Lus10023975.g, Lus10006367.g, Lus10005571.g, Lus10008617.g, Lus10043019.g, Lus10007603.g, Lus10039962.g, Lus10025279.g, Lus10001351.g, Lus10010241.g, Lus10009379.g, Lus10004248.g, Lus10040809.g, Lus10014917.g, Lus10033147.g, Lus10033428.g, Lus10023703.g, Lus10041569.g, Lus10004172.g,
Lus10025566.g, Lus10027225.g, Lus10015761.g, Lus10020366.g, Lus10022356.g, Lus10007972.g, Lus10014916.g, Lus10032491.g, Lus10009657.g, Lus10014617.g, Lus10041002.g, Lus10015909.g, Lus10036301.g, Lus10025706.g, Lus10003238.g, Lus10030698.g, Lus10007652.g, Lus10018866.g, Lus10039271.g, Lus10031347.g, Lus10030759.g, Lus10037092.g, Lus10029246.g, Lus10030470.g, Lus10034911.g,
Lus10017603.g, Lus10007954.g, Lus10004067.g, Lus10017923.g, Lus10023114.g, Lus10021285.g, Lus10007029.g, Lus10021890.g, Lus10003942.g, Lus10010923.g, Lus10006500.g, Lus10039887.g, Lus10026855.g, Lus10033985.g, Lus10017333.g, Lus10018502.g, Lus10016614.g, Lus10001278.g, Lus10017331.g, Lus10041029.g, Lus10025641.g, Lus10027633.g, Lus10027823.g, Lus10031021.g, Lus10040872.g,
Lus10025010.g, Lus10026792.g, Lus10039868.g, Lus10028801.g, Lus10034496.g, Lus10001517.g, Lus10018608.g, Lus10015208.g, Lus10033127.g, Lus10018730.g, Lus10036858.g, Lus10010238.g, Lus10032388.g, Lus10006297.g, Lus10043475.g, Lus10010289.g, Lus10031196.g, Lus10029870.g, Lus10035133.g, Lus10006499.g, Lus10031345.g, Lus10018005.g, Lus10010617.g, Lus10036326.g, Lus10037224.g,
Lus10035338.g, Lus10042663.g, Lus10016382.g, Lus10039963.g, Lus10041612.g, Lus10037145.g, Lus10028444.g, Lus10031868.g, Lus10023135.g, Lus10013314.g, Lus10030266.g, Lus10014678.g, Lus10041867.g, Lus10040626.g, Lus10010510.g, Lus10010320.g, Lus10006854.g, Lus10039856.g, Lus10038830.g, Lus10040147.g, Lus10011543.g, Lus10012750.g, Lus10014495.g, Lus10012743.g, Lus10020669.g,
Lus10036815.g, Lus10035227.g, Lus10019359.g, Lus10002562.g, Lus10034228.g, Lus10008690.g, Lus10021407.g, Lus10010285.g, Lus10008845.g, Lus10008586.g, Lus10013011.g, Lus10000972.g, Lus10010903.g, Lus10043245.g, Lus10021090.g, Lus10021439.g, Lus10010416.g, Lus10024401.g, Lus10036253.g, Lus10012575.g, Lus10021072.g, Lus10012831.g, Lus10007923.g, Lus10038728.g, Lus10016055.g,
Lus10039897.g, Lus10036643.g, Lus10018883.g, Lus10025608.g, Lus10038902.g, Lus10000872.g, Lus10034174.g, Lus10035588.g, Lus10019707.g, Lus10032706.g, Lus10022968.g, Lus10018944.g, Lus10036967.g, Lus10015571.g, Lus10024482.g, Lus10002182.g, Lus10029242.g, Lus10040272.g, Lus10040128.g, Lus10025051.g, Lus10032071.g, Lus10033228.g, Lus10039582.g, Lus10004693.g, Lus10014260.g,
Lus10036686.g, Lus10026988.g, Lus10041483.g, Lus10038913.g, Lus10032975.g, Lus10035466.g, Lus10012227.g, Lus10012781.g, Lus10004537.g, Lus10019961.g, Lus10032904.g, Lus10003131.g, Lus10005365.g, Lus10023165.g, Lus10041128.g, Lus10022167.g, Lus10024890.g, Lus10017202.g, Lus10017683.g, Lus10031875.g, Lus10021913.g, Lus10020337.g, Lus10013866.g, Lus10021676.g, Lus10031587.g,
Lus10033926.g, Lus10033754.g, Lus10016595.g, Lus10037076.g, Lus10029733.g, Lus10016217.g, Lus10001545.g, Lus10019839.g, Lus10030129.g, Lus10005989.g, Lus10029620.g, Lus10002210.g, Lus10011834.g, Lus10035446.g, Lus10034273.g, Lus10037716.g, Lus10041473.g, Lus10013312.g, Lus10017322.g, Lus10017615.g, Lus10014568.g, Lus10014501.g, Lus10021515.g, Lus10005258.g, Lus10032234.g,
Lus10000557.g, Lus10031464.g, Lus10036128.g, Lus10023859.g, Lus10035706.g, Lus10019025.g, Lus10007269.g, Lus10035358.g, Lus10026030.g, Lus10008169.g, Lus10038667.g, Lus10017612.g, Lus10003637.g, Lus10043020.g, Lus10029431.g, Lus10000859.g, Lus10012874.g, Lus10016681.g, Lus10043167.g, Lus10027289.g, Lus10004081.g, Lus10008114.g, Lus10034658.g, Lus10012068.g, Lus10027898.g,
Lus10006432.g, Lus10042279.g, Lus10026569.g, Lus10021123.g, Lus10009070.g, Lus10037638.g, Lus10010897.g, Lus10032203.g, Lus10041949.g, Lus10024556.g, Lus10018290.g, Lus10016277.g, Lus10034165.g, Lus10015108.g, Lus10014785.g, Lus10010153.g, Lus10019973.g, Lus10028412.g, Lus10039641.g, Lus10037062.g, Lus10032100.g, Lus10014928.g, Lus10032594.g, Lus10015720.g, Lus10038205.g,
Lus10031639.g, Lus10022290.g, Lus10025966.g, Lus10021665.g, Lus10031040.g, Lus10000968.g, Lus10027748.g, Lus10032972.g, Lus10007633.g, Lus10007539.g, Lus10021131.g, Lus10014396.g, Lus10032194.g, Lus10014696.g, Lus10014914.g, Lus10036036.g, Lus10017900.g, Lus10041841.g, Lus10003173.g, Lus10014038.g, Lus10037690.g, Lus10002120.g, Lus10035512.g, Lus10037172.g, Lus10031211.g,
Lus10038287.g, Lus10025985.g, Lus10018975.g, Lus10034793.g, Lus10016745.g, Lus10035521.g, Lus10032278.g, Lus10026774.g, Lus10033061.g, Lus10005531.g, Lus10008817.g, Lus10041899.g, Lus10008914.g, Lus10038229.g, Lus10035665.g, Lus10012962.g, Lus10035449.g, Lus10030464.g, Lus10004302.g, Lus10004102.g, Lus10012970.g, Lus10015347.g, Lus10018679.g, Lus10027521.g, Lus10007494.g,
Lus10025339.g, Lus10028616.g, Lus10024277.g, Lus10016562.g, Lus10007204.g, Lus10039457.g, Lus10000987.g, Lus10007757.g, Lus10019351.g, Lus10019778.g, Lus10009335.g, Lus10006354.g, Lus10036476.g, Lus10031452.g, Lus10012753.g, Lus10036458.g, Lus10039310.g, Lus10035814.g, Lus10020873.g, Lus10029601.g, Lus10002209.g, Lus10033351.g, Lus10000350.g, Lus10013307.g, Lus10032062.g,
Lus10004753.g, Lus10037385.g, Lus10030387.g, Lus10008004.g, Lus10030534.g, Lus10041673.g, Lus10032341.g, Lus10038779.g, Lus10026395.g, Lus10032027.g, Lus10038446.g, Lus10025729.g, Lus10006210.g, Lus10008345.g, Lus10013487.g, Lus10013746.g, Lus10009863.g, Lus10018134.g, Lus10023570.g, Lus10017127.g, Lus10007601.g, Lus10029602.g, Lus10039815.g, Lus10027690.g, Lus10013584.g,
Lus10012221.g, Lus10001032.g, Lus10022923.g, Lus10029340.g, Lus10015833.g, Lus10038414.g, Lus10038042.g, Lus10029817.g, Lus10012568.g, Lus10040881.g, Lus10026419.g, Lus10028443.g, Lus10009590.g, Lus10007702.g, Lus10023856.g, Lus10015665.g, Lus10021885.g, Lus10018492.g, Lus10004919.g, Lus10040916.g, Lus10009298.g, Lus10042462.g, Lus10028129.g, Lus10041100.g, Lus10026766.g,
Lus10012190.g, Lus10010187.g, Lus10037232.g, Lus10022387.g, Lus10029612.g, Lus10020573.g, Lus10030695.g, Lus10016607.g, Lus10011637.g, Lus10010624.g, Lus10032681.g, Lus10033015.g, Lus10006227.g, Lus10027002.g, Lus10006839.g, Lus10035328.g, Lus10023640.g, Lus10011926.g, Lus10025266.g, Lus10017341.g, Lus10025538.g, Lus10010518.g, Lus10024477.g, Lus10039701.g, Lus10030910.g,
Lus10007373.g, Lus10039774.g, Lus10017535.g, Lus10037651.g, Lus10001461.g, Lus10017769.g, Lus10021202.g, Lus10016127.g, Lus10018247.g, Lus10000718.g, Lus10008189.g, Lus10037514.g, Lus10012877.g, Lus10004653.g, Lus10022631.g, Lus10011499.g, Lus10026221.g, Lus10012095.g, Lus10025169.g, Lus10028627.g, Lus10003895.g, Lus10001192.g, Lus10036103.g, Lus10039334.g, Lus10033693.g,
Lus10019890.g, Lus10011186.g, Lus10017762.g, Lus10031337.g, Lus10015188.g, Lus10003779.g, Lus10011545.g, Lus10041665.g, Lus10028922.g, Lus10028985.g, Lus10000813.g, Lus10032122.g, Lus10016314.g, Lus10035470.g, Lus10016617.g, Lus10008098.g, Lus10024498.g, Lus10012132.g, Lus10039675.g, Lus10027492.g, Lus10027914.g, Lus10025793.g, Lus10002560.g, Lus10002183.g, Lus10008141.g,
Lus10027471.g, Lus10019423.g, Lus10011300.g, Lus10020033.g, Lus10011765.g, Lus10005432.g, Lus10027868.g, Lus10012638.g, Lus10033923.g, Lus10018410.g, Lus10002171.g, Lus10016480.g, Lus10019903.g, Lus10027987.g, Lus10027179.g, Lus10028911.g, Lus10029420.g, Lus10017720.g, Lus10020684.g, Lus10026029.g, Lus10043299.g, Lus10002313.g, Lus10034405.g, Lus10009654.g, Lus10030556.g,
Lus10040780.g, Lus10022222.g, Lus10006312.g, Lus10027215.g, Lus10021262.g, Lus10007867.g, Lus10005380.g, Lus10038348.g, Lus10022688.g, Lus10037558.g, Lus10022247.g, Lus10042907.g, Lus10012192.g, Lus10035288.g, Lus10009327.g, Lus10033518.g, Lus10005969.g, Lus10037448.g, Lus10012113.g, Lus10038503.g, Lus10031619.g, Lus10032428.g, Lus10000860.g, Lus10005791.g, Lus10039162.g,
Lus10015698.g, Lus10006721.g, Lus10043476.g, Lus10035825.g, Lus10010231.g, Lus10040650.g, Lus10007256.g, Lus10042894.g, Lus10019540.g, Lus10023237.g, Lus10018162.g, Lus10040139.g, Lus10005782.g, Lus10025870.g, Lus10039884.g, Lus10022803.g, Lus10001625.g, Lus10029636.g, Lus10036426.g, Lus10036921.g, Lus10018153.g, Lus10010438.g, Lus10003931.g, Lus10019764.g, Lus10012934.g,
Lus10029124.g, Lus10036621.g, Lus10000469.g, Lus10009378.g, Lus10036132.g, Lus10003450.g, Lus10026565.g, Lus10028256.g, Lus10005120.g, Lus10027500.g, Lus10031458.g, Lus10039205.g, Lus10001414.g, Lus10021884.g, Lus10031321.g, Lus10024798.g, Lus10038906.g, Lus10039151.g, Lus10037516.g, Lus10028565.g, Lus10028392.g, Lus10002755.g, Lus10013940.g, Lus10026768.g, Lus10030815.g,
Lus10028233.g, Lus10006394.g, Lus10027965.g, Lus10023238.g, Lus10031350.g, Lus10012501.g, Lus10027390.g, Lus10002154.g, Lus10024792.g, Lus10020606.g, Lus10018183.g, Lus10018560.g, Lus10007206.g, Lus10043265.g, Lus10030344.g, Lus10038420.g, Lus10024594.g, Lus10039182.g, Lus10021432.g, Lus10038817.g, Lus10000533.g, Lus10025430.g, Lus10012007.g, Lus10011480.g, Lus10041478.g,
Lus10014527.g, Lus10027123.g, Lus10030524.g, Lus10007492.g, Lus10029396.g, Lus10020163.g, Lus10000896.g, Lus10003311.g, Lus10028656.g, Lus10030996.g, Lus10023228.g, Lus10031016.g, Lus10030182.g, Lus10003445.g, Lus10017346.g, Lus10021488.g, Lus10036666.g, Lus10035383.g, Lus10043429.g, Lus10016602.g, Lus10034067.g, Lus10028282.g, Lus10021064.g, Lus10006602.g, Lus10000684.g,
Lus10030131.g, Lus10030198.g, Lus10034786.g, Lus10011208.g, Lus10038965.g, Lus10032208.g, Lus10030422.g, Lus10031295.g, Lus10019251.g, Lus10024387.g, Lus10012006.g, Lus10005572.g, Lus10018887.g, Lus10020621.g, Lus10011020.g, Lus10012946.g, Lus10037134.g, Lus10012930.g, Lus10040422.g, Lus10013409.g, Lus10008501.g, Lus10005994.g, Lus10028193.g, Lus10037045.g, Lus10038433.g,
Lus10007918.g, Lus10028168.g, Lus10029683.g, Lus10010224.g, Lus10015327.g, Lus10012657.g, Lus10032081.g, Lus10021998.g, Lus10009337.g, Lus10028686.g, Lus10018137.g, Lus10016621.g, Lus10029472.g, Lus10017439.g, Lus10018819.g, Lus10034091.g, Lus10021362.g, Lus10000312.g, Lus10034223.g, Lus10003589.g, Lus10017433.g, Lus10041474.g, Lus10019065.g, Lus10003906.g, Lus10016487.g,
Lus10014320.g, Lus10011649.g, Lus10003444.g, Lus10024529.g, Lus10036731.g, Lus10014356.g, Lus10003171.g, Lus10032451.g, Lus10010907.g, Lus10036540.g, Lus10041870.g, Lus10039840.g, Lus10025530.g, Lus10040775.g, Lus10006514.g, Lus10005296.g, Lus10037107.g, Lus10031072.g, Lus10007218.g, Lus10005641.g, Lus10039727.g, Lus10007530.g, Lus10021897.g, Lus10039875.g, Lus10040135.g,
Lus10031216.g, Lus10014223.g, Lus10032897.g, Lus10026389.g, Lus10035552.g, Lus10006089.g, Lus10038546.g, Lus10037741.g, Lus10041167.g, Lus10036197.g, Lus10029131.g, Lus10019545.g, Lus10023828.g, Lus10021293.g, Lus10002597.g, Lus10033893.g, Lus10000645.g, Lus10001725.g, Lus10033965.g, Lus10020104.g, Lus10033209.g, Lus10014749.g, Lus10001542.g, Lus10042385.g, Lus10000463.g,
Lus10034695.g, Lus10020410.g, Lus10027972.g, Lus10028255.g, Lus10022421.g, Lus10041271.g, Lus10032898.g, Lus10007975.g, Lus10009021.g, Lus10033948.g, Lus10005350.g, Lus10027199.g, Lus10003837.g, Lus10034170.g, Lus10002770.g, Lus10022697.g, Lus10035427.g, Lus10005542.g, Lus10031526.g, Lus10019365.g, Lus10032819.g, Lus10002951.g, Lus10016980.g, Lus10010030.g, Lus10041191.g,
Lus10031818.g, Lus10001541.g, Lus10021149.g, Lus10025689.g, Lus10027853.g, Lus10020628.g, Lus10007860.g, Lus10020475.g, Lus10021437.g, Lus10031096.g, Lus10030244.g, Lus10000816.g, Lus10031363.g, Lus10003751.g, Lus10033088.g, Lus10004583.g, Lus10019011.g, Lus10030942.g, Lus10042286.g, Lus10010434.g, Lus10004738.g, Lus10004986.g, Lus10006653.g, Lus10015252.g, Lus10026814.g,
Lus10006905.g, Lus10040498.g, Lus10031356.g, Lus10019194.g, Lus10024865.g, Lus10015860.g, Lus10000591.g, Lus10002835.g, Lus10024958.g, Lus10027844.g, Lus10025418.g, Lus10005756.g, Lus10034895.g, Lus10028704.g, Lus10014998.g, Lus10018897.g, Lus10042768.g, Lus10003482.g, Lus10026651.g, Lus10038680.g, Lus10006349.g, Lus10033386.g, Lus10014464.g, Lus10024804.g, Lus10032109.g,
Lus10041915.g, Lus10042902.g, Lus10037549.g, Lus10041529.g, Lus10023519.g, Lus10025733.g, Lus10017998.g, Lus10001078.g, Lus10041084.g, Lus10038214.g, Lus10002843.g, Lus10007753.g, Lus10038951.g, Lus10026148.g, Lus10015468.g, Lus10038841.g, Lus10028016.g, Lus10012879.g, Lus10028276.g, Lus10010370.g, Lus10005624.g, Lus10036310.g, Lus10013118.g, Lus10039689.g, Lus10029637.g,
Lus10034252.g, Lus10001588.g, Lus10022788.g, Lus10041129.g, Lus10011234.g, Lus10035217.g, Lus10018013.g, Lus10030217.g, Lus10004962.g, Lus10007960.g, Lus10008906.g, Lus10016502.g, Lus10000315.g, Lus10005072.g, Lus10002024.g, Lus10006865.g, Lus10031711.g, Lus10006654.g, Lus10004675.g, Lus10021722.g, Lus10031887.g, Lus10017328.g, Lus10021137.g, Lus10026342.g, Lus10039636.g,
Lus10028679.g, Lus10017938.g, Lus10020691.g, Lus10002189.g, Lus10005597.g, Lus10013092.g, Lus10001572.g, Lus10034485.g, Lus10023658.g, Lus10036681.g, Lus10023397.g, Lus10011368.g, Lus10033984.g, Lus10036767.g, Lus10012890.g, Lus10030404.g, Lus10014937.g, Lus10029590.g, Lus10037473.g, Lus10010963.g, Lus10030255.g, Lus10007432.g, Lus10031201.g, Lus10042182.g, Lus10019698.g,
Lus10037688.g, Lus10034723.g, Lus10021068.g, Lus10034314.g, Lus10000732.g, Lus10000853.g, Lus10035060.g, Lus10042511.g, Lus10039823.g, Lus10018132.g, Lus10001667.g, Lus10022510.g, Lus10023644.g, Lus10010348.g, Lus10039599.g, Lus10026967.g, Lus10007971.g, Lus10017846.g, Lus10025146.g, Lus10026583.g, Lus10008091.g, Lus10036382.g, Lus10029210.g, Lus10029011.g, Lus10038908.g,
Lus10010075.g, Lus10008540.g, Lus10039867.g, Lus10014164.g, Lus10016377.g, Lus10035463.g, Lus10003203.g, Lus10039349.g, Lus10040259.g, Lus10018583.g, Lus10016712.g, Lus10021994.g, Lus10007211.g, Lus10037778.g, Lus10037124.g, Lus10004227.g, Lus10043471.g, Lus10027027.g, Lus10013013.g, Lus10007468.g, Lus10018592.g, Lus10017395.g, Lus10004991.g, Lus10035806.g, Lus10035568.g,
Lus10037855.g, Lus10013080.g, Lus10019629.g, Lus10002972.g, Lus10039703.g, Lus10007523.g, Lus10027114.g, Lus10042246.g, Lus10014832.g, Lus10006992.g, Lus10010813.g, Lus10002213.g, Lus10026385.g, Lus10002144.g, Lus10020906.g, Lus10000560.g, Lus10039786.g, Lus10008478.g, Lus10031342.g, Lus10026815.g, Lus10035849.g, Lus10016918.g, Lus10034560.g, Lus10003008.g, Lus10007336.g,
Lus10029280.g, Lus10021377.g, Lus10027504.g, Lus10013756.g, Lus10016413.g, Lus10009951.g, Lus10037826.g, Lus10000492.g, Lus10000696.g, Lus10009249.g, Lus10011897.g, Lus10041780.g, Lus10008964.g, Lus10021846.g, Lus10035244.g, Lus10015758.g, Lus10000953.g, Lus10005801.g, Lus10005707.g, Lus10027209.g, Lus10031236.g, Lus10036667.g, Lus10037643.g, Lus10022577.g, Lus10012950.g,
Lus10041087.g, Lus10019220.g, Lus10008984.g, Lus10033699.g, Lus10007280.g, Lus10025164.g, Lus10004185.g, Lus10038550.g, Lus10016177.g, Lus10004743.g, Lus10009883.g, Lus10040939.g, Lus10020668.g, Lus10031249.g, Lus10011498.g, Lus10035369.g, Lus10015292.g, Lus10029899.g, Lus10025320.g, Lus10030199.g, Lus10031076.g, Lus10042873.g, Lus10034159.g, Lus10042683.g, Lus10004861.g,
Lus10012951.g, Lus10041285.g, Lus10008279.g, Lus10033957.g, Lus10019114.g, Lus10034325.g, Lus10019975.g, Lus10035334.g, Lus10017723.g, Lus10010145.g, Lus10020499.g, Lus10010696.g, Lus10016866.g, Lus10021125.g, Lus10021004.g, Lus10004715.g, Lus10025443.g, Lus10041718.g, Lus10037590.g, Lus10016543.g, Lus10026097.g, Lus10038498.g, Lus10014996.g, Lus10002195.g, Lus10010440.g,
Lus10023128.g, Lus10019744.g, Lus10005259.g, Lus10031924.g, Lus10008871.g, Lus10039571.g, Lus10030230.g, Lus10009939.g, Lus10023466.g, Lus10041456.g, Lus10009695.g, Lus10006358.g, Lus10021418.g, Lus10007047.g, Lus10034374.g, Lus10017476.g, Lus10024412.g, Lus10030310.g, Lus10024982.g, Lus10006974.g, Lus10013923.g, Lus10016834.g, Lus10033423.g, Lus10030139.g, Lus10002773.g,
Lus10036996.g, Lus10031747.g, Lus10040371.g, Lus10040118.g, Lus10034916.g, Lus10043074.g, Lus10017436.g, Lus10002509.g, Lus10030523.g, Lus10007600.g, Lus10022889.g, Lus10024096.g, Lus10002143.g, Lus10026095.g, Lus10009080.g, Lus10023702.g, Lus10013962.g, Lus10041134.g, Lus10028210.g, Lus10009552.g, Lus10033056.g, Lus10007177.g, Lus10000952.g, Lus10018012.g, Lus10013883.g,
Lus10041440.g, Lus10041387.g, Lus10031588.g, Lus10010989.g, Lus10032251.g, Lus10005700.g, Lus10018402.g, Lus10022820.g, Lus10040011.g, Lus10007497.g, Lus10005071.g, Lus10006676.g, Lus10023741.g, Lus10026749.g, Lus10015972.g, Lus10019402.g, Lus10031900.g, Lus10013479.g, Lus10007578.g, Lus10005954.g, Lus10012288.g, Lus10020297.g, Lus10003218.g, Lus10023705.g, Lus10006215.g,
Lus10033508.g, Lus10023307.g, Lus10011800.g, Lus10024839.g, Lus10033610.g, Lus10015390.g, Lus10023630.g, Lus10016264.g, Lus10018449.g, Lus10014538.g, Lus10023488.g, Lus10028445.g, Lus10027386.g, Lus10014369.g, Lus10018457.g, Lus10002645.g, Lus10031637.g, Lus10030629.g, Lus10001977.g, Lus10031510.g, Lus10033430.g, Lus10038410.g, Lus10041628.g, Lus10007666.g, Lus10040504.g,
Lus10027952.g, Lus10039300.g, Lus10025747.g, Lus10004966.g, Lus10031973.g, Lus10030536.g, Lus10042953.g, Lus10016601.g, Lus10032198.g, Lus10016829.g, Lus10023684.g, Lus10020334.g, Lus10035205.g, Lus10008217.g, Lus10039818.g, Lus10036877.g, Lus10013425.g, Lus10008702.g, Lus10028497.g, Lus10001657.g, Lus10023666.g, Lus10040339.g, Lus10036314.g, Lus10033962.g, Lus10020375.g,
Lus10002441.g, Lus10000288.g, Lus10036960.g, Lus10020458.g, Lus10011590.g, Lus10016906.g, Lus10010534.g, Lus10010645.g, Lus10018811.g, Lus10023467.g, Lus10025338.g, Lus10037447.g, Lus10002865.g, Lus10000444.g, Lus10042937.g, Lus10029435.g, Lus10028142.g, Lus10033566.g, Lus10038198.g, Lus10035900.g, Lus10034074.g, Lus10021802.g, Lus10018113.g, Lus10032439.g, Lus10004266.g,
Lus10013609.g, Lus10031481.g, Lus10022381.g, Lus10014216.g, Lus10033509.g, Lus10023563.g, Lus10037880.g, Lus10030562.g, Lus10015779.g, Lus10034181.g, Lus10004226.g, Lus10011580.g, Lus10031476.g, Lus10008800.g, Lus10031665.g, Lus10030031.g, Lus10039130.g, Lus10040675.g, Lus10003758.g, Lus10024097.g, Lus10037917.g, Lus10026387.g, Lus10029905.g, Lus10015506.g, Lus10031559.g,
Lus10008792.g, Lus10027270.g, Lus10028258.g, Lus10013275.g, Lus10006050.g, Lus10030872.g, Lus10033287.g, Lus10014108.g, Lus10012091.g, Lus10004456.g, Lus10006556.g, Lus10011682.g, Lus10005817.g, Lus10018765.g, Lus10041660.g, Lus10022211.g, Lus10028583.g, Lus10033194.g, Lus10014283.g, Lus10008695.g, Lus10038650.g, Lus10012588.g, Lus10018051.g, Lus10041657.g, Lus10019842.g,
Lus10042679.g, Lus10016884.g, Lus10018194.g, Lus10018585.g, Lus10031101.g, Lus10019865.g, Lus10017563.g, Lus10001457.g, Lus10029244.g, Lus10000822.g, Lus10014250.g, Lus10001226.g, Lus10018195.g, Lus10042185.g, Lus10007719.g, Lus10027193.g, Lus10042986.g, Lus10017924.g, Lus10003888.g, Lus10030803.g, Lus10010343.g, Lus10038248.g, Lus10001672.g, Lus10022066.g, Lus10019600.g,
Lus10024725.g, Lus10018474.g, Lus10020265.g, Lus10038435.g, Lus10032485.g, Lus10018032.g, Lus10030849.g, Lus10014471.g, Lus10013141.g, Lus10013700.g, Lus10034644.g, Lus10027049.g, Lus10001822.g, Lus10016429.g, Lus10025586.g, Lus10042563.g, Lus10000876.g, Lus10038392.g, Lus10040232.g, Lus10042868.g, Lus10025614.g, Lus10028974.g, Lus10036949.g, Lus10018266.g, Lus10025681.g,
Lus10038731.g, Lus10022825.g, Lus10017456.g, Lus10032798.g, Lus10012976.g, Lus10032918.g, Lus10040449.g, Lus10018483.g, Lus10003373.g, Lus10041493.g, Lus10010734.g, Lus10006786.g, Lus10006769.g, Lus10035779.g, Lus10024696.g, Lus10032697.g, Lus10025398.g, Lus10002821.g, Lus10019104.g, Lus10035145.g, Lus10036980.g, Lus10032131.g, Lus10007264.g, Lus10020027.g, Lus10042614.g,
Lus10025836.g, Lus10029832.g, Lus10005226.g, Lus10033506.g, Lus10015919.g, Lus10031571.g, Lus10035151.g, Lus10028143.g, Lus10029997.g, Lus10005415.g, Lus10012233.g, Lus10017709.g, Lus10016149.g, Lus10026152.g, Lus10005377.g, Lus10042879.g, Lus10038352.g, Lus10003330.g, Lus10017718.g, Lus10034815.g, Lus10026608.g, Lus10033184.g, Lus10041459.g, Lus10016985.g, Lus10034543.g,
Lus10038440.g, Lus10037479.g, Lus10003715.g, Lus10023429.g, Lus10012600.g, Lus10013121.g, Lus10025038.g, Lus10018798.g, Lus10038914.g, Lus10015854.g, Lus10038116.g, Lus10004660.g, Lus10002346.g, Lus10017087.g, Lus10001227.g, Lus10008011.g, Lus10022278.g, Lus10041066.g, Lus10021842.g, Lus10028657.g, Lus10011506.g, Lus10026096.g, Lus10015709.g, Lus10031079.g, Lus10033630.g,
Lus10008417.g, Lus10003201.g, Lus10000734.g, Lus10021579.g, Lus10030876.g, Lus10038729.g, Lus10008693.g, Lus10000590.g, Lus10008128.g, Lus10012768.g, Lus10012858.g, Lus10042573.g, Lus10010297.g, Lus10000401.g, Lus10002858.g, Lus10022708.g, Lus10040345.g
